Organism: Prosthecodimorpha hirschii. Proteins placed by automatic annotation (unreviewed entries).

Sub-pathway: L-cysteine from L-serine
Step 1 of 2: serine O-acetyltransferase (EC 2.3.1.30). Genes: ABB55_04620 (A0A0P6WAN0)
  L-serine + acetyl-CoA = O-acetyl-L-serine + CoA [RHEA:24560]

Pathway: L-cysteine biosynthesis (amino-acid biosynthesis) in Prosthecodimorpha hirschii.
